Organism: Trichophyton verrucosum HKI 0517. Proteins placed by automatic annotation (unreviewed entries).

Other members. Genes: TRV_00226 (D4CZI4), TRV_00828 (D4D180), TRV_00999 (D4D1Q6), TRV_02210 (D4D540), TRV_02639 (D4D6B4), TRV_02983 (D4D7A2), TRV_03442 (D4D8K5), TRV_04906 (D4DCQ1), TRV_05058 (D4DD51), TRV_07022 (D4DIL2), TRV_07405 (D4DJN7), TRV_07795 (D4DKS1), TRV_08021 (D4DLE7), TRV_08084 (D4DLL0)

Pathway: glycosylphosphatidylinositol-anchor biosynthesis (glycolipid biosynthesis) in Trichophyton verrucosum HKI 0517.
